One subsystem of EMBL GEMs Helicobacter himalayensis YS1, a genome-scale metabolic model of Helicobacter himalayensis YS1: 22 reactions and 11 genes.
The model file names no subsystems; reactions are grouped by the subsystem or pathway that their identifiers have in BiGG, VMH, KEGG or MetaCyc, so a group may be only a fragment of its pathway.

1. 3-hydroxycinnamate hydroxylase, EC 1.14.13.127
   3-hydroxycinnamic acid + H+ + NADH + O2 → 2,3-dihydroxicinnamic acid + H2O + NAD+  (cytosol)

2. 2,3-dihydroxycinnamate 1,2-dioxygenase, EC 1.13.11.16
   2,3-dihydroxicinnamic acid + O2 → H+ + 2-hydroxy-6-ketononatrienedioate  (cytosol)

3. 2-hydroxy-6-ketononotrienedioate hydrolase, EC 3.7.1.14
   H2O + 2-hydroxy-6-ketononatrienedioate → Fumarate + H+ + 2-Oxopent-4-enoate  (cytosol)

4. Arabinose-5-phosphate isomerase, EC 5.3.1.13
   D-Ribulose 5-phosphate ⇌ D-Arabinose 5-phosphate  (cytosol)
   Genes: WP_066386501.1

5. Alcohol dehydrogenase (methanol), EC 1.1.1.244
   Methanol + NAD+ ⇌ Formaldehyde + H+ + NADH  (cytosol)

6. N-acetyl-D-mannosamine kinase, EC 2.7.1.60
   N-Acetyl-D-mannosamine + ATP → N-Acetyl-D-mannosamine 6-phosphate + ADP + H+  (cytosol)

7. N-acetylmannosamine 6-phosphate epimerase, EC 5.1.3.9
   N-Acetyl-D-mannosamine 6-phosphate ⇌ N-Acetyl-D-glucosamine 6-phosphate  (cytosol)

8. L-fucose isomerase, EC 5.3.1.3
   D Arabinose ⇌ D-Ribulose  (cytosol)
   Genes: WP_066387691.1

9. Butyraldehyde:ferredoxin oxidoreductase
   Butanal + H2O + Ferredoxin (oxidized form 4:2) ⇌ Butyrate (n-C4:0) + 3 H+ + Ferredoxin (reduced form 4:2)  (cytosol)

10. Pyruvate synthase
   2-Oxobutanoate + CoA + Ferredoxin (oxidized form 4:2) ⇌ CO2 + H+ + Propanoyl-CoA + Ferredoxin (reduced form 4:2)  (cytosol)

11. Phosphate acetyltransferase, EC 2.3.1.8
   Phosphate + Propanoyl-CoA → CoA + Propanoyl phosphate  (cytosol)
   Genes: WP_066389078.1

12. Propionate kinase, EC 2.7.2.15
   ADP + Propanoyl phosphate ⇌ ATP + Propionate (n-C3:0)  (cytosol)
   Genes: WP_066389772.1

13. Acetate-CoA ligase (ADP-forming), EC 6.2.1.13
   ATP + CoA + Propionate (n-C3:0) → ADP + Phosphate + Propanoyl-CoA  (cytosol)

14. Beta-fructofuranosidase, EC 3.2.1.26
   H2O + Sucrose 6-phosphate → D-Fructose + D-Glucose 6-phosphate  (cytosol)

15. Hexokinase (D-fructose:ATP), EC 2.7.1.4
   ATP + D-Fructose → ADP + D-Fructose 6-phosphate + H+  (cytosol)

16. Mannose-6-phosphate isomerase, EC 5.3.1.8
   D-Mannose 6-phosphate ⇌ D-Fructose 6-phosphate  (cytosol)
   Genes: WP_066389136.1

17. Glycerol-3-phosphate dehydrogenase (NADP), EC 1.1.1.94
   Glycerol 3-phosphate + NADP+ ⇌ Dihydroxyacetone phosphate + H+ + NADPH  (cytosol)
   Genes: WP_066387021.1

18. 4-hydroxy-2-oxopentanoate aldolase, EC 4.1.3.39
   4-Hydroxy-2-oxopentanoate → Acetaldehyde + Pyruvate  (cytosol)
   Genes: WP_066389204.1

19. Hydroxypyruvate isomerase, EC 5.3.1.22
   Hydroxypyruvate ⇌ 2-Hydroxy-3-oxopropanoate  (cytosol)

20. Phosphoglycolate phosphatase, EC 3.1.3.18
   2-Phosphoglycolate + H2O → Glycolate + Phosphate  (cytosol)
   Genes: WP_066388599.1

21. Phosphomannomutase, EC 5.4.2.8
   D-Mannose 1-phosphate ⇌ D-Mannose 6-phosphate  (cytosol)
   Genes: WP_066389713.1

22. UDPglucose 4-epimerase, EC 5.1.3.2
   UDPglucose ⇌ UDPgalactose  (cytosol)
   Genes: WP_066387425.1 or WP_066389628.1

Genes: WP_066386501.1, WP_066387691.1, WP_066387021.1, WP_066389204.1, WP_066389136.1, WP_066388599.1, WP_066389713.1, WP_066389772.1, WP_066389078.1, WP_066387425.1, WP_066389628.1

Subsystem: Alternate Carbon Metabolism